Clusters of the STRING functional association network
Organism: Cavia porcellus

Mixed, incl. Sigma factor PP2C-like phosphatases, and RPEL repeat: PPM1L, CIB3, MRTFB, SEC14L2, Xaf1, PPTC7, PDP2, H0WBR6_CAVPO, PPM1K, NR2C2AP, LACTB, TMC3, AANAT, PHACTR1, Hsh2d
Mixed, incl. SWAP/Surp, and Survival motor neuron, Tudor domain: LRMDA, U2SURP, CHERP, DQX1, SMNDC1, RBM17
Sigma factor PP2C-like phosphatases, and Beta-lactamase: PPM1L, SEC14L2, PPTC7, PDP2, LACTB, AANAT
U12-type spliceosomal complex: SNRNP35, ZRSR2, PDCD7, SNRNP48, SNRNP25
Mixed, incl. Prespliceosome, and OCRE domain: TCERG1L, RBM25, RBM10, CCAR1, DDX5, SUGP1, RBM6, RBM5, SREK1, SRSF11, H0VH09_CAVPO, H0VQ88_CAVPO, H0VRG5_CAVPO, SLTM, PRPF40A, PRPF40B, LOC100732227, DDX17, LUC7L3, PNISR, PPP1R8, DHX9, ZC2HC1C, PRPF39, DNAJC8, PRR3, TRNAU1AP, Prpf38b, RBM39
Mixed, incl. Prespliceosome, and Pre-mRNA-splicing factor 38: TCERG1L, RBM25, SREK1, SRSF11, H0VQ88_CAVPO, SLTM, PRPF40B, LOC100732227, LUC7L3, PNISR, ZC2HC1C, PRPF39, PRR3, TRNAU1AP, Prpf38b, RBM39
Prespliceosome, and PWI, domain in splicing factors: RBM25, PRPF40B, LOC100732227, PRPF39, TRNAU1AP
Mixed, incl. LUC7 N_terminus, and Splicing factor, RBM39-like: SREK1, SRSF11, LUC7L3, PNISR, RBM39
Mixed, incl. OCRE domain, and Alternative mRNA splicing, via spliceosome: RBM10, CCAR1, DDX5, SUGP1, RBM6, RBM5, H0VH09_CAVPO, H0VRG5_CAVPO, PRPF40A, DDX17, DHX9
Mixed, incl. MH2 domain binding, and Triplex DNA binding: DDX5, RBM6, H0VH09_CAVPO, DDX17, DHX9
Negative regulation of mRNA splicing, via spliceosome, and RNA recognition motif domain: H0UUL3_CAVPO, Hnrnpc, U2AF2, TNPO1, SRPK1, Hnrnpa3, U2af1, H0V4H8_CAVPO, TRA2B, HNRNPH3, HNRNPLL, HNRNPL, Hnrnpul1, LOC101788648, TRA2A, YBX1, SRSF12, H0VIV8_CAVPO, Srsf1, SRSF6, HNRNPU, RBMX, PCBP4, HNRNPDL, CIRBP, Hnrnpa1, HNRNPF, SF1, LOC100732533, H0WAS5_CAVPO, HNRNPAB, HNRNPA0, ZNF207, SRSF4, SRSF7, PTBP1, EWSR1, SRSF3, SRSF5, Hnrnph1, HNRNPD, LOC100726317, LOC100724132, SYNCRIP, HNRNPA2B1, FUS, ENSCPOP00000029646, ENSCPOP00000029845, ENSCPOP00000029900, PTBP3, SRSF9, LOC100727992, HNRNPR, SRSF10, HNRNPM
Negative regulation of mRNA splicing, via spliceosome, and RNA recognition motif domain: H0UUL3_CAVPO, Hnrnpc, U2AF2, TNPO1, SRPK1, Hnrnpa3, U2af1, H0V4H8_CAVPO, TRA2B, HNRNPH3, HNRNPLL, HNRNPL, Hnrnpul1, LOC101788648, TRA2A, YBX1, SRSF12, H0VIV8_CAVPO, Srsf1, SRSF6, HNRNPU, RBMX, PCBP4, HNRNPDL, CIRBP, Hnrnpa1, HNRNPF, SF1, LOC100732533, HNRNPAB, HNRNPA0, SRSF4, SRSF7, PTBP1, EWSR1, SRSF3, SRSF5, HNRNPD, LOC100726317, SYNCRIP, HNRNPA2B1, FUS, ENSCPOP00000029646, ENSCPOP00000029845, ENSCPOP00000029900, PTBP3, SRSF9, LOC100727992, HNRNPR, SRSF10
Mixed, incl. Negative regulation of mRNA splicing, via spliceosome, and mRNA 3-UTR binding: H0UUL3_CAVPO, Hnrnpc, U2AF2, TNPO1, SRPK1, Hnrnpa3, U2af1, H0V4H8_CAVPO, TRA2B, HNRNPH3, HNRNPLL, HNRNPL, LOC101788648, TRA2A, YBX1, SRSF12, H0VIV8_CAVPO, Srsf1, SRSF6, HNRNPU, RBMX, HNRNPDL, Hnrnpa1, SF1, LOC100732533, HNRNPAB, HNRNPA0, SRSF4, SRSF7, PTBP1, EWSR1, SRSF3, SRSF5, HNRNPD, LOC100726317, SYNCRIP, HNRNPA2B1, FUS, ENSCPOP00000029646, ENSCPOP00000029845, ENSCPOP00000029900, PTBP3, SRSF9, HNRNPR, SRSF10
Mixed, incl. pre-mRNA binding, and Regulation of mRNA modification: H0UUL3_CAVPO, Hnrnpc, Hnrnpa3, H0V4H8_CAVPO, HNRNPH3, HNRNPLL, HNRNPL, LOC101788648, YBX1, HNRNPU, RBMX, HNRNPDL, Hnrnpa1, LOC100732533, HNRNPAB, HNRNPA0, PTBP1, EWSR1, LOC100726317, SYNCRIP, HNRNPA2B1, ENSCPOP00000029646, ENSCPOP00000029845, ENSCPOP00000029900, PTBP3, HNRNPR
Mixed, incl. pre-mRNA binding, and Regulation of mRNA modification: Hnrnpc, Hnrnpa3, H0V4H8_CAVPO, HNRNPH3, HNRNPL, YBX1, HNRNPU, RBMX, HNRNPDL, Hnrnpa1, LOC100732533, HNRNPAB, HNRNPA0, PTBP1, LOC100726317, SYNCRIP, HNRNPA2B1, ENSCPOP00000029646, ENSCPOP00000029845, ENSCPOP00000029900, HNRNPR
Mixed, incl. mRNA CDS binding, and CRD-mediated mRNA stability complex: Hnrnpc, Hnrnpa3, H0V4H8_CAVPO, HNRNPL, YBX1, HNRNPU, RBMX, Hnrnpa1, LOC100732533, HNRNPAB, HNRNPA0, PTBP1, LOC100726317, SYNCRIP, HNRNPA2B1, HNRNPR
Mixed, incl. mRNA CDS binding, and Heterogeneous nuclear ribonucleoprotein A1/A2, C-terminal: Hnrnpc, Hnrnpa3, H0V4H8_CAVPO, HNRNPL, HNRNPU, RBMX, Hnrnpa1, LOC100732533, PTBP1, LOC100726317, HNRNPA2B1
Mixed, incl. mRNA CDS binding, and Regulation of mRNA modification: Hnrnpc, Hnrnpa3, H0V4H8_CAVPO, HNRNPU, Hnrnpa1, HNRNPA2B1
Mixed, incl. RPEL repeat, and Mesenchyme migration: CIB3, MRTFB, H0WBR6_CAVPO, NR2C2AP, TMC3, PHACTR1
Negative regulation of mRNA splicing, via spliceosome, and RS domain binding: SRPK1, TRA2B, TRA2A, Srsf1, SRSF6, SRSF4, SRSF7, SRSF3, SRSF5, SRSF9, SRSF10
Mixed, incl. DNA topoisomerase binding, and Cerebral cortex regionalization: TRA2B, Srsf1, SRSF7, SRSF3, SRSF10
Mixed, incl. Tumor protein p63-regulated gene 1-like, and Nuclear speck organization: SRPK2, TPRG1L, SRPK3, TPRG1, ZNF318, TIA1, ENSCPOP00000031782
DZF domain, and Negative regulation of centriole replication: ILF2, RBM14, STRBP, ILF3, Matr3
RNA-binding protein Musashi homologue, RNA recognition motif 2, and DAZ domain: MSI1, BOLL, ZC3H14, DAZAP1, MSI2
Deadenylation of mRNA, and Nuclear-transcribed mRNA catabolic process, nonsense-mediated decay: EIF4E3, SMG9, Paip1, SMG8, Ddx43, EIF4E1B, EIF4A1, UPF3A, EIF4G1, UPF2, SMG1, MAGOHB, RBM4, EIF4G3, PABPC1L, SMG6, PAN2, SRRM1, SMG5, PABPC5, EIF4H, UPF1, RBM8A, LOC100726016, LOC100723615, PNN, ENSCPOP00000022264, SAP18, ENSCPOP00000024505, PABPC4, ENSCPOP00000024917, ENSCPOP00000025543, ACIN1, ENSCPOP00000025764, RNPS1, SMG7, EIF4E, ENSCPOP00000028144, ENSCPOP00000028322, CASC3, ENSCPOP00000028770, EIF4A2, ENSCPOP00000029210, PABPC4L, EIF4G2, PNRC2, EIF4A3, Eif4b, ENSCPOP00000030783, PAN3, PABPC3, EIF4EBP1, MAGOH, EIF4EBP3, PYM1, EIF4EBP2
Deadenylation of mRNA, and Eukaryotic translation initiation factor 4E binding: EIF4E3, Paip1, EIF4E1B, EIF4A1, EIF4G1, EIF4G3, PABPC1L, PAN2, PABPC5, EIF4H, LOC100726016, LOC100723615, ENSCPOP00000022264, ENSCPOP00000024505, PABPC4, ENSCPOP00000024917, ENSCPOP00000025764, EIF4E, ENSCPOP00000028144, ENSCPOP00000028322, ENSCPOP00000028770, EIF4A2, PABPC4L, EIF4G2, Eif4b, ENSCPOP00000030783, PAN3, PABPC3, EIF4EBP1, EIF4EBP3, EIF4EBP2
Mixed, incl. Dual specificity phosphatase, catalytic domain, and Protein-tyrosine phosphatase, KIM-containing: DYRK2, LIMK1, TBC1D2B, NRDE2, LIMK2, PTPN7, STK38, DSTN, PTPRR, CDC14C, LRRC9, SSH3, Plk5, PTPN5, GRTP1, H0W3I1_CAVPO, VRK3, LRP12, ENSCPOP00000022450, ADPRHL1, LOC100716312, DUSP19, SSH2, DMPK, SSH1, CFL2, PTPRQ, SOST, CDC14A, Dusp3, DUSP23, MOB2, STYX
Deadenylation of mRNA: Paip1, EIF4A1, EIF4G1, EIF4G3, PABPC1L, PAN2, PABPC5, EIF4H, LOC100726016, ENSCPOP00000022264, ENSCPOP00000024505, PABPC4, ENSCPOP00000024917, ENSCPOP00000025764, EIF4E, ENSCPOP00000028144, ENSCPOP00000028322, ENSCPOP00000028770, EIF4A2, PABPC4L, EIF4G2, Eif4b, ENSCPOP00000030783, PAN3, PABPC3
Deadenylation of mRNA: Paip1, EIF4A1, EIF4G1, EIF4G3, PABPC1L, PABPC5, EIF4H, ENSCPOP00000022264, ENSCPOP00000024505, PABPC4, ENSCPOP00000024917, EIF4E, ENSCPOP00000028144, ENSCPOP00000028322, ENSCPOP00000028770, EIF4A2, EIF4G2, Eif4b, ENSCPOP00000030783, PABPC3
Deadenylation of mRNA, and Initiation factor 4G: EIF4A1, EIF4G1, EIF4G3, PABPC1L, EIF4H, ENSCPOP00000024505, ENSCPOP00000024917, EIF4E, ENSCPOP00000028144, EIF4A2, EIF4G2, Eif4b, ENSCPOP00000030783, PABPC3
ATP-dependent RNA helicase eIF4A, DEAD-box helicase domain, and Initiation factor 4G: EIF4A1, EIF4G1, EIF4E, EIF4A2, EIF4G2
Mixed, incl. Protein phosphatase Slingshot-like, and Protein-tyrosine phosphatase, KIM-containing: LIMK1, LIMK2, PTPN7, DSTN, PTPRR, SSH3, PTPN5, H0W3I1_CAVPO, VRK3, LRP12, DUSP19, SSH2, DMPK, SSH1, CFL2, PTPRQ, SOST, Dusp3
Regulation of RNA-directed 5-3 RNA polymerase activity, and Initiation factor 4G: EIF4G3, EIF4H, ENSCPOP00000024505, ENSCPOP00000024917, ENSCPOP00000028144
Protein-tyrosine phosphatase, KIM-containing, and Vestibular receptor cell morphogenesis: PTPN7, PTPRR, PTPN5, PTPRQ, Dusp3
Eukaryotic translation initiation factor 4E binding, and Eukaryotic initiation factor 4E: EIF4E3, EIF4E1B, EIF4EBP1, EIF4EBP3, EIF4EBP2
Nuclear-transcribed mRNA catabolic process, nonsense-mediated decay, and ASAP complex: SMG9, SMG8, Ddx43, UPF3A, UPF2, SMG1, MAGOHB, SMG6, SRRM1, SMG5, UPF1, RBM8A, PNN, SAP18, ENSCPOP00000025543, ACIN1, RNPS1, SMG7, CASC3, ENSCPOP00000029210, PNRC2, EIF4A3, MAGOH, PYM1
Exon-exon junction complex, and ASAP complex: UPF3A, UPF2, MAGOHB, SRRM1, UPF1, RBM8A, PNN, SAP18, ACIN1, RNPS1, CASC3, EIF4A3, MAGOH, PYM1
Exon-exon junction complex: UPF3A, UPF2, SRRM1, UPF1, CASC3, EIF4A3, MAGOH
Est1/Ebs1-like, and Replication fork reversal: SMG1, SMG6, SMG5, ENSCPOP00000025543, SMG7
Transcription export complex, and snRNA export from nucleus: THOC1, DDX39B, NCBP2, THOC7, DDX39A, THOC5, FYTTD1, Sarnp, C12orf50, NCBP1, NCBP3, H0W084_CAVPO, THOC3, Zc3h11a, SRRT, CHTOP, THOC2, ALYREF, POLDIP3, PHAX, THOC6
